RNA polymerase in Methylovorus glucosotrophus SIP3-4

Genome GCF_000023745.1 (Betaproteobacteria); 8 of 16 orthologous groups present.

- RpoA, DNA-directed RNA polymerase, alpha subunit/40 kD subunit (COG0202): MSIP34_RS01705 (WP_013441152.1, 327 aa)
- RpoB, DNA-directed RNA polymerase, beta subunit/140 kD subunit (COG0085): MSIP34_RS01545 (WP_013441123.1, 1390 aa)
- RpoC, DNA-directed RNA polymerase, beta' subunit/160 kD subunit (COG0086): MSIP34_RS01550 (WP_013441124.1, 1412 aa)
- RpoD, DNA-directed RNA polymerase, sigma subunit (sigma70/sigma32) (COG0568): MSIP34_RS10065 (WP_015830588.1, 284 aa), MSIP34_RS11970 (WP_013443084.1, 638 aa)
- RpoE, DNA-directed RNA polymerase specialized sigma subunit, sigma24 family (COG1595): MSIP34_RS01220 (WP_015829226.1, 198 aa), MSIP34_RS02135 (WP_015829335.1, 175 aa), MSIP34_RS02145 (WP_015829337.1, 174 aa), MSIP34_RS04070 (WP_015829610.1, 180 aa), MSIP34_RS04095 (WP_015829615.1, 171 aa), MSIP34_RS04115 (WP_015829618.1, 166 aa), MSIP34_RS06675 (WP_015830033.1, 187 aa), MSIP34_RS08040 (WP_015830245.1, 168 aa), MSIP34_RS09040 (WP_013442565.1, 200 aa), MSIP34_RS09075 (WP_013442572.1, 187 aa), MSIP34_RS10915 (WP_015830741.1, 170 aa), MSIP34_RS13795 (WP_015831195.1, 165 aa)
- RpoN, DNA-directed RNA polymerase specialized sigma subunit, sigma54 homolog (COG1508): MSIP34_RS01065 (WP_015829204.1, 484 aa)
- RpoZ, DNA-directed RNA polymerase, subunit K/omega (COG1758): MSIP34_RS00260 (WP_013440877.1, 70 aa)
- FliA, DNA-directed RNA polymerase specialized sigma subunit (COG1191): MSIP34_RS04020 (WP_013441630.1, 244 aa)
Not found in this genome: RpoE (COG3343), RpoEps (COG5503), RpoF (COG1460), RPB5 (COG2012), RPB7 (COG1095), RPB9 (COG1594), RPB11 (COG1761), RPC10 (COG1996)
